EMBL GEMs Winogradskyella psychrotolerans RS 3: Arginine and proline metabolism
Organism: Winogradskyella psychrotolerans RS 3
25 reactions and 22 genes.
The model file names no subsystems; reactions are grouped by the subsystem or pathway that their identifiers have in BiGG, VMH, KEGG or MetaCyc, so a group may be only a fragment of its pathway.

1. Acetylornithine transaminase, EC 2.6.1.11
   N2-Acetyl-L-ornithine + 2-Oxoglutarate ⇌ N-Acetyl-L-glutamate 5-semialdehyde + L-Glutamate  (cytosol)
   Genes: WP_020894921.1 or WP_020895831.1

2. N-acetyl-g-glutamyl-phosphate reductase, EC 1.2.1.38
   N-Acetyl-L-glutamate 5-semialdehyde + NADP+ + Phosphate ⇌ N-Acetyl-L-glutamyl 5-phosphate + H+ + NADPH  (cytosol)
   Genes: WP_020895829.1

3. N-acetylglutamate synthase, EC 2.3.1.1
   Acetyl-CoA + L-Glutamate → N-Acetyl-L-glutamate + CoA + H+  (cytosol)

4. Acetylglutamate kinase, EC 2.7.2.8
   N-Acetyl-L-glutamate + ATP → N-Acetyl-L-glutamyl 5-phosphate + ADP  (cytosol)
   Genes: WP_020895833.1

5. Glutamate 5-kinase, EC 2.7.2.11
   ATP + L-Glutamate → ADP + L-Glutamate 5-phosphate  (cytosol)
   Genes: WP_020895713.1

6. Glutamate-5-semialdehyde dehydrogenase, EC 1.2.1.41
   L-Glutamate 5-phosphate + H+ + NADPH → L-Glutamate 5-semialdehyde + NADP+ + Phosphate  (cytosol)
   Genes: WP_020895714.1

7. L-glutamate 5-semialdehyde dehydratase (spontaneous)
   L-Glutamate 5-semialdehyde → 1-Pyrroline-5-carboxylate + H+ + H2O  (cytosol)
   Genes: none (spontaneous)

8. 1-pyrroline-5-carboxylate dehydrogenase, EC 1.5.1.12
   1-Pyrroline-5-carboxylate + 2 H2O + NAD+ → L-Glutamate + H+ + NADH  (cytosol)
   Genes: WP_020895688.1 or WP_020896269.1

9. Pyrroline-5-carboxylate reductase, EC 1.5.1.2
   1-Pyrroline-5-carboxylate + 2 H+ + NADPH → NADP+ + L-Proline  (cytosol)
   Genes: WP_020895712.1 or WP_020895830.1

10. Proline dehydrogenase, EC 1.5.99.8
   FAD + L-Proline → 1-Pyrroline-5-carboxylate + FADH2 + H+  (cytosol)
   Genes: WP_020896269.1

11. Pyrroline-5-carboxylate reductase(nadh), EC 1.5.99.8
   1-Pyrroline-5-carboxylate + 2 H+ + NADH → NAD+ + L-Proline  (cytosol)
   Genes: WP_020895830.1

12. Aminopeptidase (pro-gly)
   H2O + L-Prolinylglycine → Glycine + L-Proline  (cytosol)
   Genes: WP_020894279.1 or WP_020896309.1 or WP_020896892.1

13. Arginine decarboxylase, EC 4.1.1.19
   L-Arginine + H+ → Agmatine + CO2  (periplasm)
   Genes: WP_040756628.1

14. Carbamoyl-phosphate synthase (glutamine-hydrolysing), EC 6.3.5.5
   2 ATP + L-Glutamine + H2O + Bicarbonate → 2 ADP + Carbamoyl phosphate + L-Glutamate + 2 H+ + Phosphate  (cytosol)
   Genes: WP_020894495.1 or WP_020897630.1 or (WP_020894495.1 and WP_020897630.1)

15. Ornithine carbamoyltransferase, EC 2.1.3.3
   Carbamoyl phosphate + Ornithine ⇌ L-Citrulline + H+ + Phosphate  (cytosol)
   Genes: WP_020895832.1

16. Argininosuccinate synthase, EC 6.3.4.5
   L-Aspartate + ATP + L-Citrulline → AMP + N(omega)-(L-Arginino)succinate + H+ + Diphosphate  (cytosol)
   Genes: WP_020895828.1

17. Argininosuccinate lyase, EC 4.3.2.1
   N(omega)-(L-Arginino)succinate ⇌ L-Arginine + Fumarate  (cytosol)
   Genes: WP_020895835.1

18. Arginine decarboxylase, EC 4.1.1.19
   L-Arginine + H+ → Agmatine + CO2  (cytosol)
   Genes: WP_040756628.1

19. Agmatinase, EC 3.5.3.11
   Agmatine + H2O → Putrescine + Urea  (cytosol)

20. Putrescine Transaminase, EC 2.6.1.82
   2-Oxoglutarate + Putrescine → 4-Aminobutanal + L-Glutamate  (cytosol)

21. Aminobutyraldehyde dehydrogenase, EC 1.2.1.3
   4-Aminobutanal + H2O + NAD+ → 4-Aminobutanoate + 2 H+ + NADH  (cytosol)
   Genes: WP_020894690.1

22. 4-aminobutyrate transaminase, EC 2.6.1.19
   4-Aminobutanoate + 2-Oxoglutarate → L-Glutamate + Succinic semialdehyde  (cytosol)

23. Succinate-semialdehyde dehydrogenase (NAD), EC 1.2.1.24
   H2O + NAD+ + Succinic semialdehyde → 2 H+ + NADH + Succinate  (cytosol)
   Genes: WP_020896113.1 or WP_020897146.1

24. Succinate-semialdehyde dehydrogenase (NADP), EC 1.2.1.79
   H2O + NADP+ + Succinic semialdehyde → 2 H+ + NADPH + Succinate  (cytosol)
   Genes: WP_020896113.1 or WP_020897146.1

25. Ornithine transaminase, EC 2.6.1.13
   2-Oxoglutarate + Ornithine → L-Glutamate + L-Glutamate 5-semialdehyde  (cytosol)
   Genes: WP_020894921.1 or WP_020895831.1

Genes: WP_020894690.1, WP_020895833.1, WP_020894921.1, WP_020895831.1, WP_020895829.1, WP_020894279.1, WP_020896309.1, WP_020896892.1, WP_040756628.1, WP_020895835.1, WP_020895828.1, WP_020894495.1, WP_020897630.1, WP_020895714.1, WP_020895713.1, WP_020895832.1, WP_020895688.1, WP_020896269.1, WP_020895712.1, WP_020895830.1, WP_020896113.1, WP_020897146.1